Organism: Citrus clementina
Source: MapMan bin assignment (PLAZA 5.0)

Genes assigned to this bin (1):
- LOC18043528 (serine/threonine-protein kinase prpf4B)

MapMan bin: RNA processing > pre-mRNA splicing > spliceosome-associated non-snRNP factor activities > splicing regulatory kinase (PRP4K)
Identifier: 16.2.6.8
Parent bin: RNA processing > pre-mRNA splicing > spliceosome-associated non-snRNP factor activities
